EMBL GEMs Listeria booriae FSL A5 0281: Membrane Lipid Metabolism
Organism: Listeria booriae FSL A5 0281
5 reactions and 6 genes.
The model file names no subsystems; reactions are grouped by the subsystem or pathway that their identifiers have in BiGG, VMH, KEGG or MetaCyc, so a group may be only a fragment of its pathway.

- Acetyl-CoA + ATP + Bicarbonate → ADP + H+ + Malonyl-CoA + Phosphate in the cytosol. Acetyl-CoA carboxylase (EC 6.4.1.2), encoded by accC and accB and EP57_RS08405 and accD and EP57_RS14425.
- Acyl carrier protein + Malonyl-CoA ⇌ Coenzyme A + Malonyl-[acyl-carrier protein] in the cytosol. Malonyl-CoA-ACP transacylase (EC 2.3.1.86), no gene assigned.
- Acetyl-ACP + H+ + Malonyl-[acyl-carrier protein] → Acyl carrier protein + Acetoacetyl-ACP + CO2 in the cytosol. Beta-ketoacyl-ACP synthase (EC 2.3.1.86), no gene assigned.
- Acetyl-CoA + H+ + Malonyl-[acyl-carrier protein] → Acetoacetyl-ACP + CO2 + Coenzyme A in the cytosol. Beta-ketoacyl-ACP synthase (2) (EC 2.3.1.180), no gene assigned.
- H+ + Malonyl-[acyl-carrier protein] → Acetyl-ACP + CO2 in the cytosol. Malonyl-ACP decarboxylase (EC 4.1.1.87), encoded by fabF.

Genes: accC, accB, EP57_RS08405, accD, EP57_RS14425, fabF